Organism: Malus domestica
Source: MapMan bin assignment (PLAZA 5.0)

Factor (2):
MD17G1066400, MD09G1075700

Factor (2):
MD05G1030400 MD10G1031800

Factor (3):
MD01G1006000, MD14G1178200, MD06G1172400

MapMan bin: Protein biosynthesis > ribosome biogenesis > small ribosomal subunit (SSU) > SSU processome > pre-40S ribosomal subunit nuclear assembly > MPP10 module
Identifier: 17.1.3.2.1.1
Parent bin: Protein biosynthesis > ribosome biogenesis > small ribosomal subunit (SSU) > SSU processome > pre-40S ribosomal subunit nuclear assembly
Child terms with annotated genes: Protein biosynthesis > ribosome biogenesis > small ribosomal subunit (SSU) > SSU processome > pre-40S ribosomal subunit nuclear assembly > MPP10 module > assembly factor (Imp3) (2); Protein biosynthesis > ribosome biogenesis > small ribosomal subunit (SSU) > SSU processome > pre-40S ribosomal subunit nuclear assembly > MPP10 module > assembly factor (Imp4) (2); Protein biosynthesis > ribosome biogenesis > small ribosomal subunit (SSU) > SSU processome > pre-40S ribosomal subunit nuclear assembly > MPP10 module > assembly factor (Mpp10) (3)
